Organism: Cohnella endophytica. Proteins placed by automatic annotation (unreviewed entries).

Sub-pathway: isopentenyl diphosphate from 1-deoxy-D-xylulose 5-phosphate
Step 1 of 6: 1-deoxy-D-xylulose-5-phosphate reductoisomerase (EC 1.1.1.267). Genes: dxr (D7Z26_09925, A0A494XYB4)
  2-C-methyl-D-erythritol 4-phosphate + NADP(+) = 1-deoxy-D-xylulose 5-phosphate + NADPH + H(+) [RHEA:13717]
Step 2 of 6: 2-C-methyl-D-erythritol 4-phosphate cytidylyltransferase (EC 2.7.7.60). Genes: ispD (D7Z26_25865, A0A494XAE2)
  2-C-methyl-D-erythritol 4-phosphate + CTP + H(+) = 4-CDP-2-C-methyl-D-erythritol + diphosphate [RHEA:13429]
Step 3 of 6: 4-(cytidine 5'-diphospho)-2-C-methyl-D-erythritol kinase (EC 2.7.1.148). Genes: ispE (D7Z26_25690, A0A494XBD8)
  4-CDP-2-C-methyl-D-erythritol + ATP = 4-CDP-2-C-methyl-D-erythritol 2-phosphate + ADP + H(+) [RHEA:18437]
Step 4 of 6: 2-C-methyl-D-erythritol 2,4-cyclodiphosphate synthase (EC 4.6.1.12). Genes: ispF (D7Z26_25870, A0A494X306)
  4-CDP-2-C-methyl-D-erythritol 2-phosphate = 2-C-methyl-D-erythritol 2,4-cyclic diphosphate + CMP [RHEA:23864]
Step 5 of 6: (E)-4-hydroxy-3-methylbut-2-enyl-diphosphate synthase (flavodoxin) (EC 1.17.7.3). Genes: ispG (D7Z26_12665, A0A494Y2U4)
  (2E)-4-hydroxy-3-methylbut-2-enyl diphosphate + oxidized [flavodoxin] + H2O + 2 H(+) = 2-C-methyl-D-erythritol 2,4-cyclic diphosphate + reduced [flavodoxin] [RHEA:43604]
Step 6 of 6: 4-hydroxy-3-methylbut-2-enyl diphosphate reductase (EC 1.17.7.4). Genes: ispH (D7Z26_11405, A0A494XY87)
  dimethylallyl diphosphate + 2 oxidized [2Fe-2S]-[ferredoxin] + H2O = (2E)-4-hydroxy-3-methylbut-2-enyl diphosphate + 2 reduced [2Fe-2S]-[ferredoxin] + 2 H(+) [RHEA:24825]
  isopentenyl diphosphate + 2 oxidized [2Fe-2S]-[ferredoxin] + H2O = (2E)-4-hydroxy-3-methylbut-2-enyl diphosphate + 2 reduced [2Fe-2S]-[ferredoxin] + 2 H(+) [RHEA:24488]

Pathway: isopentenyl diphosphate biosynthesis via DXP pathway (isoprenoid biosynthesis) in Cohnella endophytica.
